Organism: Nocardia aurantiaca. Proteins placed by automatic annotation (unreviewed entries).

Sub-pathway: L-seryl-tRNA(Sec) from L-serine and tRNA(Sec)
Step 1 of 1: serine--tRNA ligase (EC 6.1.1.11). Genes: serS (GLP40_04300, A0A6I3KTY0)
  tRNA(Sec) + L-serine + ATP = L-seryl-tRNA(Sec) + AMP + diphosphate + H(+) [RHEA:42580]
  tRNA(Ser) + L-serine + ATP = L-seryl-tRNA(Ser) + AMP + diphosphate + H(+) [RHEA:12292]

Pathway: selenocysteinyl-tRNA(Sec) biosynthesis (aminoacyl-trna biosynthesis) in Nocardia aurantiaca.
